One subsystem of KBase model GCF_000026045.1, a genome-scale metabolic model of Natronomonas pharaonis DSM 2160: 3 reactions and 5 genes.
The model file names no subsystems; reactions are grouped by the subsystem or pathway that their identifiers have in BiGG, VMH, KEGG or MetaCyc, so a group may be only a fragment of its pathway.

reaction | equation | compartment | EC | gene rule | PMID
glycerol:NAD+ 2-oxidoreductase | NAD + Glycerol <-> NADH + H+ + Glycerone | cytosol | 1.1.1.6 | NP_RS09790 and NP_RS03200 | -
Glycerol:NAD+ oxidoreductase | NAD + Glycerol <-> NADH + H+ + D-Glyceraldehyde | cytosol | 1.1.1.-, 1.1.1.1, 1.1.1.21 | NP_RS03155 | -
D-Glyceraldehyde:NAD+ oxidoreductase | H2O + NAD + D-Glyceraldehyde -> NADH + 2 H+ + Glycerate | cytosol | 1.2.1.3 | NP_RS04195 and NP_RS06810 | -

Genes: NP_RS09790, NP_RS03200, NP_RS03155, NP_RS04195, NP_RS06810

Subsystem: Glycerolipid metabolism